Organism: Chara braunii
Source: MapMan bin assignment (PLAZA 5.0)

Genes assigned to this bin (2):
- CBR_g38545
- CBR_g818

MapMan bin: Carbohydrate metabolism > trehalose metabolism > trehalose-6-phosphate phosphatase
Identifier: 3.3.2
Parent bin: Carbohydrate metabolism > trehalose metabolism
